Organism: Crenobacter caeni. Proteins placed by automatic annotation (unreviewed entries).

Sub-pathway: L-homocysteine from S-adenosyl-L-homocysteine
Step 1 of 1: adenosylhomocysteinase (EC 3.13.2.1). Genes: ahcY (GZH52_04250, A0A6B2KPB5)
  S-adenosyl-L-homocysteine + H2O = L-homocysteine + adenosine [RHEA:21708]

Pathway: L-homocysteine biosynthesis (amino-acid biosynthesis) in Crenobacter caeni.
